Organism: Zea mays
Source: MapMan bin assignment (MapMan store resource 537)

Component (1):
LOC103630545

Component (2):
LOC103649783, LOC100282789

MapMan bin: RNA biosynthesis > RNA polymerase II-dependent transcription > transcription elongation > SPT6-IWS1 transcription elongation complex
Identifier: 15.3.5.4
Parent bin: RNA biosynthesis > RNA polymerase II-dependent transcription > transcription elongation
Child terms with annotated genes: RNA biosynthesis > RNA polymerase II-dependent transcription > transcription elongation > SPT6-IWS1 transcription elongation complex > component SPT6 (1); RNA biosynthesis > RNA polymerase II-dependent transcription > transcription elongation > SPT6-IWS1 transcription elongation complex > component IWS1 (2)
